# RNA polymerase - Neisseria weixii
KEGG pathway nwx03020
Organism: Neisseria weixii (Prokaryotes > Bacteria > Betaproteobacteria > Neisseria)
Derived from the reference map by orthology, which does not show that the pathway is active here.
Class: Genetic Information Processing > Transcription

Genes
rpoB (CGZ65_00940): DNA-directed RNA polymerase subunit beta [K03043; EC 2.7.7.6]
rpoC (CGZ65_00945): DNA-directed RNA polymerase subunit beta' [K03046; EC 2.7.7.6]
CGZ65_01115: DNA-directed RNA polymerase subunit alpha [K03040; EC 2.7.7.6]
CGZ65_02920: DNA-directed RNA polymerase subunit omega [K03060; EC 2.7.7.6]
